Gut microbiome atlas model msp_1153: Primary bile acid biosynthesis
Organism: Dialister sp. UBA1703 (metagenomic species pangenome msp_1153)
4 reactions.
The model file names no subsystems; reactions are grouped by the subsystem or pathway that their identifiers have in BiGG, VMH, KEGG or MetaCyc, so a group may be only a fragment of its pathway.

1. 3alpha,7alpha-Dihydroxy-5beta-cholestane:NAD+ oxidoreductase, EC 1.1.1.50, 1.1.1.53
   NADH + H+ + 7alpha-Hydroxy-5beta-cholestan-3-one → NAD + 5beta-Cholestane-3alpha,7alpha-diol  (cytosol)

2. 3alpha,7alpha-Dihydroxy-5beta-cholestane:NADP+ oxidoreductase, EC 1.1.1.50, 1.1.1.53
   NADPH + H+ + 7alpha-Hydroxy-5beta-cholestan-3-one → NADP + 5beta-Cholestane-3alpha,7alpha-diol  (cytosol)

3. 3alpha,7alpha,12alpha-Trihydroxy-5beta-cholestane:NAD+, EC 1.1.1.50, 1.1.1.53
   NADH + H+ + 7alpha,12alpha-Dihydroxy-5beta-cholestan-3-one → NAD + 3alpha,7alpha,12alpha-Trihydroxycoprostane  (cytosol)

4. 3alpha,7alpha,12alpha-Trihydroxy-5beta-cholestane:NADP+, EC 1.1.1.50, 1.1.1.53
   NADPH + H+ + 7alpha,12alpha-Dihydroxy-5beta-cholestan-3-one → NADP + 3alpha,7alpha,12alpha-Trihydroxycoprostane  (cytosol)